Pathway: Purine metabolism - Ectopseudomonas toyotomiensis
KEGG pathway pty00230
Organism: Ectopseudomonas toyotomiensis (Prokaryotes > Bacteria > other Gammaproteobacteria > Ectopseudomonas)
Derived from the reference map by orthology, which does not show that the pathway is active here.
Class: Metabolism > Nucleotide metabolism

## De novo purine biosynthesis, PRPP + glutamine => IMP (module M00048, complete in this genome)
1) 5-Phospho-alpha-D-ribose 1-diphosphate + L-Glutamine => 5-Phosphoribosylamine. 5-Phosphoribosylamine + Diphosphate + L-Glutamate <=> L-Glutamine + 5-Phospho-alpha-D-ribose 1-diphosphate + H2O (R01072, EC 2.4.2.14). Catalysed by amidophosphoribosyltransferase: purF (JWV26_20445).
2) 5-Phosphoribosylamine => 5'-Phosphoribosylglycinamide. ATP + 5-Phosphoribosylamine + Glycine <=> ADP + Orthophosphate + 5'-Phosphoribosylglycinamide (R04144, EC 6.3.4.13). Catalysed by phosphoribosylamine---glycine ligase: purD (JWV26_14440).
3) 5'-Phosphoribosylglycinamide => 5'-Phosphoribosyl-N-formylglycinamide. 10-Formyltetrahydrofolate + 5'-Phosphoribosylglycinamide <=> Tetrahydrofolate + 5'-Phosphoribosyl-N-formylglycinamide (R04325, EC 2.1.2.2). Catalysed by phosphoribosylglycinamide formyltransferase 1: purN (JWV26_01915). Alternatively: Formate + ATP + 5'-Phosphoribosylglycinamide <=> ADP + Orthophosphate + 5'-Phosphoribosyl-N-formylglycinamide (R06974, EC 6.3.1.21). Catalysed by phosphoribosylglycinamide formyltransferase 2: purT (JWV26_04125).
4) 5'-Phosphoribosyl-N-formylglycinamide => 2-(Formamido)-N1-(5'-phosphoribosyl)acetamidine. ATP + 5'-Phosphoribosyl-N-formylglycinamide + L-Glutamine + H2O <=> ADP + Orthophosphate + 2-(Formamido)-N1-(5'-phosphoribosyl)acetamidine + L-Glutamate (R04463, EC 6.3.5.3). Catalysed by phosphoribosylformylglycinamidine synthase: purL (JWV26_04165).
5) 2-(Formamido)-N1-(5'-phosphoribosyl)acetamidine => Aminoimidazole ribotide. ATP + 2-(Formamido)-N1-(5'-phosphoribosyl)acetamidine <=> ADP + Orthophosphate + Aminoimidazole ribotide (R04208, EC 6.3.3.1). Catalysed by phosphoribosylformylglycinamidine cyclo-ligase: purM (JWV26_01910).
6) Aminoimidazole ribotide => 5-Carboxyamino-1-(5-phospho-D-ribosyl)imidazole. ATP + Aminoimidazole ribotide + HCO3- <=> ADP + Orthophosphate + 5-Carboxyamino-1-(5-phospho-D-ribosyl)imidazole (R07404, EC 6.3.4.18). Catalysed by 5-(carboxyamino)imidazole ribonucleotide synthase: JWV26_10765.
7) 5-Carboxyamino-1-(5-phospho-D-ribosyl)imidazole <=> 1-(5-Phospho-D-ribosyl)-5-amino-4-imidazolecarboxylate (R07405, EC 5.4.99.18). Catalysed by 5-(carboxyamino)imidazole ribonucleotide mutase: purE (JWV26_10770).
8) 1-(5-Phospho-D-ribosyl)-5-amino-4-imidazolecarboxylate <=> 1-(5'-Phosphoribosyl)-5-amino-4-(N-succinocarboxamide)-imidazole. ATP + 1-(5-Phospho-D-ribosyl)-5-amino-4-imidazolecarboxylate + L-Aspartate <=> ADP + Orthophosphate + 1-(5'-Phosphoribosyl)-5-amino-4-(N-succinocarboxamide)-imidazole (R04591, EC 6.3.2.6). Catalysed by phosphoribosylaminoimidazole-succinocarboxamide synthase: JWV26_01440.
9) 1-(5'-Phosphoribosyl)-5-amino-4-(N-succinocarboxamide)-imidazole <=> 1-(5'-Phosphoribosyl)-5-amino-4-imidazolecarboxamide. 1-(5'-Phosphoribosyl)-5-amino-4-(N-succinocarboxamide)-imidazole <=> Fumarate + 1-(5'-Phosphoribosyl)-5-amino-4-imidazolecarboxamide (R04559, EC 4.3.2.2). Catalysed by adenylosuccinate lyase: purB (JWV26_21600).
10) 1-(5'-Phosphoribosyl)-5-amino-4-imidazolecarboxamide => 1-(5'-Phosphoribosyl)-5-formamido-4-imidazolecarboxamide. 10-Formyltetrahydrofolate + 1-(5'-Phosphoribosyl)-5-amino-4-imidazolecarboxamide <=> Tetrahydrofolate + 1-(5'-Phosphoribosyl)-5-formamido-4-imidazolecarboxamide (R04560, EC 2.1.2.3). Catalysed by phosphoribosylaminoimidazolecarboxamide formyltransferase / IMP cyclohydrolase: purH (JWV26_14445).
11) 1-(5'-Phosphoribosyl)-5-formamido-4-imidazolecarboxamide <=> IMP. IMP + H2O <=> 1-(5'-Phosphoribosyl)-5-formamido-4-imidazolecarboxamide (R01127, EC 3.5.4.10). Catalysed by phosphoribosylaminoimidazolecarboxamide formyltransferase / IMP cyclohydrolase: purH.

## Adenine ribonucleotide degradation, AMP => Urate (module M00958, complete in this genome)
1) AMP => IMP. Reaction R00181. No gene is listed for this step.
2) IMP => Inosine. IMP + H2O <=> Inosine + Orthophosphate (R01126, EC 3.1.3.5, 3.1.3.-). Catalysed by 5'-nucleotidase: JWV26_22780; 5'/3'-nucleotidase: surE (JWV26_02065); 5'-nucleotidase / UDP-sugar diphosphatase: JWV26_16000; GMP/IMP 5'-nucleotidase: yrfG (JWV26_12690).
3) From the substrate of step 1: AMP => Adenosine. AMP + H2O <=> Adenosine + Orthophosphate (R00183, EC 3.1.3.5). Catalysed by 5'-nucleotidase: JWV26_22780; 5'/3'-nucleotidase: surE; 5'-nucleotidase / UDP-sugar diphosphatase: JWV26_16000.
4) Adenosine => Inosine. Adenosine + H2O <=> Inosine + Ammonia (R01560, EC 3.5.4.4). Catalysed by purine-nucleoside/S-methyl-5'-thioadenosine phosphorylase / adenosine deaminase: pgeF (JWV26_15850).
5) Inosine <=> Hypoxanthine. Inosine + Orthophosphate <=> Hypoxanthine + alpha-D-Ribose 1-phosphate (R01863, EC 2.4.2.1). Catalysed by purine-nucleoside/S-methyl-5'-thioadenosine phosphorylase / adenosine deaminase: pgeF; purine/pyrimidine-nucleoside phosphorylase: JWV26_23095.
6) Hypoxanthine => Xanthine. Hypoxanthine + NAD+ + H2O <=> Xanthine + NADH + H+ (R01768, EC 1.17.1.4). Catalysed by xanthine dehydrogenase small subunit: xdhA (JWV26_00675); xanthine dehydrogenase large subunit: xdhB (JWV26_00680).
7) Xanthine => Urate. Xanthine + NAD+ + H2O <=> Urate + NADH + H+ (R02103, EC 1.17.1.4). Catalysed by xanthine dehydrogenase small subunit: xdhA; xanthine dehydrogenase large subunit: xdhB.

## Guanine ribonucleotide biosynthesis, IMP => GDP,GTP (module M00050, complete in this genome)
1) IMP => Xanthosine 5'-phosphate. IMP + NAD+ + H2O <=> Xanthosine 5'-phosphate + NADH + H+ (R01130, EC 1.1.1.205). Catalysed by IMP dehydrogenase: guaB (JWV26_04205).
2) Xanthosine 5'-phosphate => GMP. ATP + Xanthosine 5'-phosphate + Ammonia <=> AMP + Diphosphate + GMP (R01230, EC 6.3.5.2). Catalysed by GMP synthase (glutamine-hydrolysing): guaA (JWV26_04200), JWV26_23525. Alternatively: ATP + Xanthosine 5'-phosphate + L-Glutamine + H2O <=> AMP + Diphosphate + GMP + L-Glutamate (R01231, EC 6.3.5.2). Catalysed by GMP synthase (glutamine-hydrolysing): guaA, JWV26_23525.
3) GMP <=> GDP. ATP + GMP <=> ADP + GDP (R00332, EC 2.7.4.8). Catalysed by guanylate kinase: gmk (JWV26_08940).
4) GDP <=> GTP. ATP + GDP <=> ADP + GTP (R00330, EC 2.7.4.6). Catalysed by nucleoside-diphosphate kinase: ndk (JWV26_04310).

## Adenine ribonucleotide biosynthesis, IMP => ADP,ATP (module M00049, complete in this genome)
1) IMP => N6-(1,2-Dicarboxyethyl)-AMP. GTP + IMP + L-Aspartate <=> GDP + Orthophosphate + N6-(1,2-Dicarboxyethyl)-AMP (R01135, EC 6.3.4.4). Catalysed by adenylosuccinate synthase: JWV26_14030.
2) N6-(1,2-Dicarboxyethyl)-AMP => AMP. N6-(1,2-Dicarboxyethyl)-AMP <=> Fumarate + AMP (R01083, EC 4.3.2.2). Catalysed by adenylosuccinate lyase: purB.
3) AMP <=> ADP. ATP + AMP <=> 2 ADP (R00127, EC 2.7.4.3). Catalysed by adenylate kinase: adk (JWV26_03900).
4) ADP <=> ATP. ATP + NDP <=> ADP + Nucleoside triphosphate (R00331, EC 2.7.4.6). Catalysed by nucleoside-diphosphate kinase: ndk.

## Deoxyribonucleotide biosynthesis, ADP/GDP/CDP/UDP => dATP/dGTP/dCTP/dUTP (module M00053, complete in this genome)
1) ADP => dADP. dADP + Thioredoxin disulfide + H2O <=> Thioredoxin + ADP (R02017, EC 1.17.4.1). Catalysed by ribonucleoside-diphosphate reductase alpha chain: JWV26_02780; ribonucleoside-diphosphate reductase beta chain: JWV26_02785.
2) dADP <=> dATP. ATP + dADP <=> ADP + dATP (R01137, EC 2.7.4.6). Catalysed by nucleoside-diphosphate kinase: ndk.
3) New starting compound: GDP => dGDP. dGDP + Thioredoxin disulfide + H2O <=> GDP + Thioredoxin (R02019, EC 1.17.4.1). Catalysed by ribonucleoside-diphosphate reductase alpha chain: JWV26_02780; ribonucleoside-diphosphate reductase beta chain: JWV26_02785.
4) dGDP <=> dGTP. ATP + dGDP <=> ADP + dGTP (R01857, EC 2.7.4.6). Catalysed by nucleoside-diphosphate kinase: ndk.
5) New starting compound: CDP => dCDP. dCDP + Thioredoxin disulfide + H2O <=> Thioredoxin + CDP (R02024, EC 1.17.4.1). Catalysed by ribonucleoside-diphosphate reductase alpha chain: JWV26_02780; ribonucleoside-diphosphate reductase beta chain: JWV26_02785.
6) dCDP => dCTP. ATP + dCDP <=> ADP + dCTP (R02326, EC 2.7.4.6). Catalysed by nucleoside-diphosphate kinase: ndk.
7) New starting compound: UDP => dUDP. dUDP + Thioredoxin disulfide + H2O <=> Thioredoxin + UDP (R02018, EC 1.17.4.1). Catalysed by ribonucleoside-diphosphate reductase alpha chain: JWV26_02780; ribonucleoside-diphosphate reductase beta chain: JWV26_02785.
8) dUDP => dUTP. ATP + dUDP <=> ADP + dUTP (R02331, EC 2.7.4.6). Catalysed by nucleoside-diphosphate kinase: ndk.

## Guanine ribonucleotide degradation, GMP => Urate (module M00959, complete in this genome)
1) GMP => Guanosine. GMP + H2O <=> Guanosine + Orthophosphate (R01227, EC 3.1.3.5, 3.1.3.-). Catalysed by 5'-nucleotidase: JWV26_22780; 5'/3'-nucleotidase: surE; 5'-nucleotidase / UDP-sugar diphosphatase: JWV26_16000; GMP/IMP 5'-nucleotidase: yrfG.
2) Guanosine <=> Guanine. Guanosine + Orthophosphate <=> Guanine + alpha-D-Ribose 1-phosphate (R02147, EC 2.4.2.1). Catalysed by purine-nucleoside/S-methyl-5'-thioadenosine phosphorylase / adenosine deaminase: pgeF; purine/pyrimidine-nucleoside phosphorylase: JWV26_23095.
3) Guanine => Xanthine. Guanine + H2O <=> Xanthine + Ammonia (R01676, EC 3.5.4.3). Catalysed by guanine deaminase: guaD (JWV26_00690).
4) Xanthine => Urate. Reaction R02103 (xdhA, xdhB), as in step 7 of module M00958.

## Purine degradation, xanthine => urea (module M00546, partly present)
1) Xanthine => Urate. Reaction R02103 (xdhA, xdhB), as in step 7 of module M00958.
2) Urate => 5-Hydroxyisourate. Reaction R02106 or R09514. No gene is listed for this step.
3) 5-Hydroxyisourate => 5-Hydroxy-2-oxo-4-ureido-2,5-dihydro-1H-imidazole-5-carboxylate. 5-Hydroxyisourate + H2O <=> 5-Hydroxy-2-oxo-4-ureido-2,5-dihydro-1H-imidazole-5-carboxylate (R06601, EC 3.5.2.17). Catalysed by 5-hydroxyisourate hydrolase: uraH (JWV26_00705).
4) 5-Hydroxy-2-oxo-4-ureido-2,5-dihydro-1H-imidazole-5-carboxylate => (S)-Allantoin. 5-Hydroxy-2-oxo-4-ureido-2,5-dihydro-1H-imidazole-5-carboxylate <=> (S)-Allantoin + CO2 (R06604, EC 4.1.1.97). Catalysed by 2-oxo-4-hydroxy-4-carboxy-5-ureidoimidazoline decarboxylase: uraD (JWV26_00715).
5) (S)-Allantoin <=> Allantoate. (S)-Allantoin + H2O <=> Allantoate (R02425, EC 3.5.2.5). Catalysed by allantoinase: puuE (JWV26_00710).
6) Allantoate <=> Urea. Reaction R02422. No gene is listed for this step.

## Further reactions
- D-Ribose 5-phosphate => 5-Phospho-alpha-D-ribose 1-diphosphate. ATP + D-Ribose 5-phosphate <=> AMP + 5-Phospho-alpha-D-ribose 1-diphosphate (R01049, EC 2.7.6.1). Catalysed by ribose-phosphate pyrophosphokinase: JWV26_16050.
- 1-(5'-Phosphoribosyl)-5-amino-4-imidazolecarboxamide <=> 5-Amino-4-imidazolecarboxyamide. 1-(5'-Phosphoribosyl)-5-amino-4-imidazolecarboxamide + Diphosphate <=> 5-Amino-4-imidazolecarboxyamide + 5-Phospho-alpha-D-ribose 1-diphosphate (R04378, EC 2.4.2.7). Catalysed by adenine phosphoribosyltransferase: JWV26_20935.
- AMP => Adenine. AMP + H2O <=> Adenine + D-Ribose 5-phosphate (R00182, EC 3.2.2.4). Catalysed by AMP nucleosidase: amn (JWV26_05860); pyrimidine/purine-5'-nucleotide nucleosidase: JWV26_12820.
- Adenine => Hypoxanthine. Adenine + H2O <=> Hypoxanthine + Ammonia (R01244, EC 3.5.4.2). Catalysed by adenine deaminase: JWV26_05580.
- Hypoxanthine => IMP. IMP + Diphosphate <=> Hypoxanthine + 5-Phospho-alpha-D-ribose 1-diphosphate (R01132, EC 2.4.2.8). Catalysed by hypoxanthine phosphoribosyltransferase: JWV26_15735.
- dAMP <=> dADP. ATP + dAMP <=> ADP + dADP (R01547, EC 2.7.4.3). Catalysed by adenylate kinase: adk.
- dAMP <=> Deoxyadenosine. dAMP + H2O <=> Deoxyadenosine + Orthophosphate (R02088, EC 3.1.3.5). Catalysed by 5'-nucleotidase: JWV26_22780; 5'/3'-nucleotidase: surE; 5'-nucleotidase / UDP-sugar diphosphatase: JWV26_16000.
- AMP <=> Adenine. AMP + Diphosphate <=> Adenine + 5-Phospho-alpha-D-ribose 1-diphosphate (R00190, EC 2.4.2.7). Catalysed by adenine phosphoribosyltransferase: JWV26_20935.
- Adenosine <=> Adenine. Adenosine + Orthophosphate <=> Adenine + alpha-D-Ribose 1-phosphate (R01561, EC 2.4.2.1). Catalysed by purine-nucleoside/S-methyl-5'-thioadenosine phosphorylase / adenosine deaminase: pgeF; purine/pyrimidine-nucleoside phosphorylase: JWV26_23095.
- Xanthine => Xanthosine 5'-phosphate. Xanthosine 5'-phosphate + Diphosphate <=> Xanthine + 5-Phospho-alpha-D-ribose 1-diphosphate (R02142, EC 2.4.2.22, 2.4.2.8). Catalysed by hypoxanthine phosphoribosyltransferase: JWV26_15735; xanthine phosphoribosyltransferase: JWV26_11925.
- Xanthosine 5'-phosphate => Xanthosine. Xanthosine 5'-phosphate + H2O <=> Xanthosine + Orthophosphate (R02719, EC 3.1.3.5). Catalysed by 5'-nucleotidase: JWV26_22780; 5'/3'-nucleotidase: surE; 5'-nucleotidase / UDP-sugar diphosphatase: JWV26_16000.
- Xanthosine <=> Xanthine. Xanthosine + Orthophosphate <=> Xanthine + alpha-D-Ribose 1-phosphate (R02297, EC 2.4.2.1). Catalysed by purine/pyrimidine-nucleoside phosphorylase: JWV26_23095.
- (S)-Ureidoglycine => (S)-Ureidoglycolate. (S)-Ureidoglycine + H2O <=> (S)-Ureidoglycolate + Ammonia (R05554, EC 3.5.3.26). Catalysed by (S)-ureidoglycine aminohydrolase: JWV26_17200.
- (S)-Ureidoglycolate <=> Urea + Glyoxylate. (S)-Ureidoglycolate <=> Glyoxylate + Urea (R00776, EC 4.3.2.3). Catalysed by ureidoglycolate lyase: JWV26_00720, JWV26_12210.
- Urea => HCO3- + Ammonia. Urea + 2 H2O <=> HCO3- + 2 Ammonia (R13420, EC 3.5.1.5). Catalysed by urease subunit alpha: ureC (JWV26_14315); urease subunit beta: JWV26_14320; urease subunit gamma: ureA (JWV26_14335).
- Carbamoyl phosphate => HCO3- + Ammonia. ATP + Ammonia + HCO3- <=> ADP + Carbamoyl phosphate + H2O (R00150, EC 2.7.2.2). Catalysed by carbamate kinase: arcC (JWV26_16255).
- Oxamate => Oxalate + Ammonia. Oxamate + H2O <=> Oxalate + Ammonia (R11617, EC 3.5.1.126). Catalysed by oxamate amidohydrolase: JWV26_10910.
- P1,P4-Bis(5'-adenosyl)tetraphosphate => ADP. P1,P4-Bis(5'-adenosyl)tetraphosphate + H2O <=> 2 ADP (R00125, EC 3.6.1.41). Catalysed by bis(5'-nucleosyl)-tetraphosphatase (symmetrical): JWV26_07170.
- ATP => AMP. ATP + H2O <=> AMP + Diphosphate (R00087, EC 3.6.1.9). Catalysed by nucleoside triphosphate diphosphatase: mazG (JWV26_19515).
- ATP => 3',5'-Cyclic AMP. ATP <=> 3',5'-Cyclic AMP + Diphosphate (R00089, EC 4.6.1.1). Catalysed by adenylate cyclase: JWV26_20010; adenylate cyclase, class 1: JWV26_12050.
- 3',5'-Cyclic AMP => AMP. 3',5'-Cyclic AMP + H2O <=> AMP (R00191, EC 3.1.4.53). Catalysed by 3',5'-cyclic-AMP phosphodiesterase: cpdA (JWV26_13855).
- Guanine => GMP. GMP + Diphosphate <=> Guanine + 5-Phospho-alpha-D-ribose 1-diphosphate (R01229, EC 2.4.2.22, 2.4.2.8). Catalysed by hypoxanthine phosphoribosyltransferase: JWV26_15735; xanthine phosphoribosyltransferase: JWV26_11925.
- dGTP => dGMP. dGTP + H2O <=> dGMP + Diphosphate (R01855, EC 3.6.1.-). Catalysed by XTP/dITP diphosphohydrolase: rdgB (JWV26_07820).
- dGMP <=> Deoxyguanosine. dGMP + H2O <=> Deoxyguanosine + Orthophosphate (R01968, EC 3.1.3.5). Catalysed by 5'-nucleotidase: JWV26_22780; 5'/3'-nucleotidase: surE; 5'-nucleotidase / UDP-sugar diphosphatase: JWV26_16000.
- dGMP <=> dGDP. ATP + dGMP <=> ADP + dGDP (R02090, EC 2.7.4.8). Catalysed by guanylate kinase: gmk.
- N6-Succino-2-amino-2'-deoxyadenylate => dZMP. N6-Succino-2-amino-2'-deoxyadenylate <=> dZMP + Fumarate (R12851, EC 4.3.2.2). Catalysed by adenylosuccinate lyase: purB.
- dZMP => dZDP. dZMP + ATP <=> dZDP + ADP (R12852, EC 2.7.4.8). Catalysed by guanylate kinase: gmk.
- dZDP => dZTP. dZDP + ATP <=> dZTP + ADP (R12853, EC 2.7.4.6). Catalysed by nucleoside-diphosphate kinase: ndk.
- dGTP => Deoxyguanosine. dGTP + H2O <=> Deoxyguanosine + Triphosphate (R01856, EC 3.1.5.1). Catalysed by dGTPase: JWV26_01965.
- GTP => GMP. GTP + H2O <=> GMP + Diphosphate (R00426, EC 3.6.1.9). Catalysed by nucleoside triphosphate diphosphatase: mazG.
- GTP => Guanosine 3'-diphosphate 5'-triphosphate. ATP + GTP <=> AMP + Guanosine 3'-diphosphate 5'-triphosphate (R00429, EC 2.7.6.5). Catalysed by GTP pyrophosphokinase: relA (JWV26_19510); GTP diphosphokinase / guanosine-3',5'-bis(diphosphate) 3'-diphosphatase: spoT (JWV26_08950).
- Guanosine 3'-diphosphate 5'-triphosphate <=> Guanosine 3',5'-bis(diphosphate). Guanosine 3'-diphosphate 5'-triphosphate + H2O <=> Guanosine 3',5'-bis(diphosphate) + Orthophosphate (R03409, EC 3.6.1.11, 3.6.1.40). Catalysed by exopolyphosphatase / guanosine-5'-triphosphate,3'-diphosphate pyrophosphatase: ppx (JWV26_12205).
- Guanosine 3',5'-bis(diphosphate) <=> GDP. Guanosine 3',5'-bis(diphosphate) + H2O <=> GDP + Diphosphate (R00336, EC 3.1.7.2). Catalysed by GTP diphosphokinase / guanosine-3',5'-bis(diphosphate) 3'-diphosphatase: spoT.
- GTP => 3',5'-Cyclic GMP. GTP <=> 3',5'-Cyclic GMP + Diphosphate (R00434, EC 4.6.1.1). Catalysed by adenylate cyclase: JWV26_20010; adenylate cyclase, class 1: JWV26_12050.
- IDP <=> ITP. ATP + IDP <=> ADP + ITP (R00722, EC 2.7.4.6). Catalysed by nucleoside-diphosphate kinase: ndk.
- ITP => IMP. ITP + H2O <=> IMP + Diphosphate (R00720, EC 3.6.1.66). Catalysed by XTP/dITP diphosphohydrolase: rdgB; nucleoside triphosphate diphosphatase: mazG.
- ADP-ribose => D-Ribose 5-phosphate. ADP-ribose + H2O <=> AMP + D-Ribose 5-phosphate (R01054, EC 3.6.1.13, 3.6.1.-). Catalysed by ADP-ribose diphosphatase: JWV26_13865; ADP compounds hydrolase: nudE (JWV26_12695).
- alpha-D-Ribose 1-phosphate <=> D-Ribose 5-phosphate (R01057, EC 5.4.2.2). Catalysed by phosphomannomutase / phosphoglucomutase: algC (JWV26_08895).
- XTP => Xanthosine 5'-phosphate. XTP + H2O <=> Xanthosine 5'-phosphate + Diphosphate (R02720, EC 3.6.1.66). Catalysed by XTP/dITP diphosphohydrolase: rdgB.
- dIDP <=> dITP. ATP + dIDP <=> ADP + dITP (R03530, EC 2.7.4.6). Catalysed by nucleoside-diphosphate kinase: ndk.
- dITP => 2'-Deoxyinosine 5'-phosphate. dITP + H2O <=> 2'-Deoxyinosine 5'-phosphate + Diphosphate (R03531, EC 3.6.1.66). Catalysed by XTP/dITP diphosphohydrolase: rdgB.
- 3'-AMP => Adenosine. 3'-AMP + H2O <=> Adenosine + Orthophosphate (R01562, EC 3.1.3.6). Catalysed by 5'/3'-nucleotidase: surE.
- Guanosine 3'-phosphate => Guanosine. Guanosine 3'-phosphate + H2O <=> Guanosine + Orthophosphate (R02148, EC 3.1.3.6). Catalysed by 5'/3'-nucleotidase: surE.
- Sulfate => Adenylyl sulfate. ATP + Sulfate <=> Diphosphate + Adenylyl sulfate (R00529, EC 2.7.7.4). Catalysed by bifunctional enzyme CysN/CysC: cysN (JWV26_15440); sulfate adenylyltransferase subunit 2: cysD (JWV26_15435).
- Adenylyl sulfate => 3'-Phosphoadenylyl sulfate. ATP + Adenylyl sulfate <=> ADP + 3'-Phosphoadenylyl sulfate (R00509, EC 2.7.1.25). Catalysed by bifunctional enzyme CysN/CysC: cysN.

## Modules complete in this genome
- De novo purine biosynthesis, PRPP + glutamine => IMP (M00048)
- Adenine ribonucleotide biosynthesis, IMP => ADP,ATP (M00049)
- Guanine ribonucleotide biosynthesis, IMP => GDP,GTP (M00050)
- Deoxyribonucleotide biosynthesis, ADP/GDP/CDP/UDP => dATP/dGTP/dCTP/dUTP (M00053)
- PRPP biosynthesis, ribose-5P => PRPP (M00005)
- Guanine ribonucleotide degradation, GMP => Urate (M00959)
- Adenine ribonucleotide degradation, AMP => Urate (M00958)
